L-cysteine biosynthesis in Kushneria konosiri

Class: Amino-acid biosynthesis. Proteins placed by automatic annotation (unreviewed entries).

Sub-pathway: L-cysteine from L-serine
Step 1 of 2: serine O-acetyltransferase (EC 2.3.1.30). Genes: B9G99_13310 (A0A2Z2H8B1)
  L-serine + acetyl-CoA = O-acetyl-L-serine + CoA [RHEA:24560]
Step 2 of 2: cysteine synthase (EC 2.5.1.47). Genes: B9G99_00630 (A0A2Z2H327), B9G99_14180 (A0A2Z2H8W8)
  O-acetyl-L-serine + hydrogen sulfide = L-cysteine + acetate [RHEA:14829]
